Lipopolysaccharide biosynthesis - Mixta calida
KEGG pathway pcd00540
Organism: Mixta calida (Prokaryotes > Bacteria > Enterobacteria > Mixta)
Genes are placed on KEGG's reference pathway by orthology. The organism may not use every step.
Class: Metabolism > Glycan biosynthesis and metabolism

[KDO2-lipid A biosynthesis, Raetz pathway, LpxL-LpxM type (module M00060, complete in this genome)]
1. UDP-N-acetyl-alpha-D-glucosamine => UDP-3-O-(3-hydroxytetradecanoyl)-N-acetylglucosamine. (3R)-3-Hydroxytetradecanoyl-[acyl-carrier protein] + UDP-N-acetyl-alpha-D-glucosamine <=> Acyl-carrier protein + UDP-3-O-(3-hydroxytetradecanoyl)-N-acetylglucosamine (R04567, EC 2.3.1.129). Catalysed by UDP-N-acetylglucosamine acyltransferase: C2E16_04725.
2. UDP-3-O-(3-hydroxytetradecanoyl)-N-acetylglucosamine => UDP-3-O-(3-hydroxytetradecanoyl)-D-glucosamine. UDP-3-O-(3-hydroxytetradecanoyl)-N-acetylglucosamine + H2O <=> UDP-3-O-(3-hydroxytetradecanoyl)-D-glucosamine + Acetate (R04587, EC 3.5.1.108). Catalysed by UDP-3-O-[3-hydroxymyristoyl] N-acetylglucosamine deacetylase: lpxC (C2E16_04275).
3. UDP-3-O-(3-hydroxytetradecanoyl)-D-glucosamine => UDP-2,3-bis(3-hydroxytetradecanoyl)glucosamine. UDP-3-O-(3-hydroxytetradecanoyl)-D-glucosamine + (3R)-3-Hydroxytetradecanoyl-[acyl-carrier protein] <=> UDP-2,3-bis(3-hydroxytetradecanoyl)glucosamine + Acyl-carrier protein (R04550, EC 2.3.1.191). Catalysed by UDP-3-O-[3-hydroxymyristoyl] glucosamine N-acyltransferase: lpxD (C2E16_04715).
4. UDP-2,3-bis(3-hydroxytetradecanoyl)glucosamine => Lipid X. UDP-2,3-bis(3-hydroxytetradecanoyl)glucosamine + H2O <=> UMP + Lipid X (R04549, EC 3.6.1.54). Catalysed by UDP-2,3-diacylglucosamine hydrolase: lpxH (C2E16_06055).
5. UDP-2,3-bis(3-hydroxytetradecanoyl)glucosamine + Lipid X => Lipid A disaccharide. UDP-2,3-bis(3-hydroxytetradecanoyl)glucosamine + Lipid X <=> UDP + Lipid A disaccharide (R04606, EC 2.4.1.182). Catalysed by lipid-A-disaccharide synthase: C2E16_04730.
6. Lipid A disaccharide => 2,3,2'3'-Tetrakis(3-hydroxytetradecanoyl)-D-glucosaminyl-1,6-beta-D-glucosamine 1,4'-bisphosphate. ATP + Lipid A disaccharide <=> ADP + 2,3,2'3'-Tetrakis(3-hydroxytetradecanoyl)-D-glucosaminyl-1,6-beta-D-glucosamine 1,4'-bisphosphate (R04657, EC 2.7.1.130). Catalysed by tetraacyldisaccharide 4'-kinase: C2E16_07565.
7. 2,3,2'3'-Tetrakis(3-hydroxytetradecanoyl)-D-glucosaminyl-1,6-beta-D-glucosamine 1,4'-bisphosphate => 3-Deoxy-D-manno-octulosonyl-lipid IV(A). 2,3,2'3'-Tetrakis(3-hydroxytetradecanoyl)-D-glucosaminyl-1,6-beta-D-glucosamine 1,4'-bisphosphate + CMP-3-deoxy-D-manno-octulosonate <=> 3-Deoxy-D-manno-octulosonyl-lipid IV(A) + CMP (R04658, EC 2.4.99.12). Catalysed by 3-deoxy-D-manno-octulosonic-acid transferase: C2E16_20250.
8. 3-Deoxy-D-manno-octulosonyl-lipid IV(A) => KDO2-lipid IVA. 3-Deoxy-D-manno-octulosonyl-lipid IV(A) + CMP-3-deoxy-D-manno-octulosonate <=> KDO2-lipid IVA + CMP (R05074, EC 2.4.99.13). Catalysed by 3-deoxy-D-manno-octulosonic-acid transferase: C2E16_20250.
9. KDO2-lipid IVA => Lauroyl-KDO2-lipid IV(A). Dodecanoyl-[acyl-carrier protein] + KDO2-lipid IVA <=> Lauroyl-KDO2-lipid IV(A) + Acyl-carrier protein (R05146, EC 2.3.1.241). Catalysed by Kdo2-lipid IVA lauroyltransferase/acyltransferase: C2E16_08110.
10. Lauroyl-KDO2-lipid IV(A) => KDO2-lipid A. Tetradecanoyl-[acp] + Lauroyl-KDO2-lipid IV(A) <=> KDO2-lipid A + Acyl-carrier protein (R05075, EC 2.3.1.243). Catalysed by lauroyl-Kdo2-lipid IVA myristoyltransferase: msbB (C2E16_12445).

[Further reactions]
1-Dephospho-KDO2-lipid A => 1-PEtN-KDO2-lipid A. Phosphatidylethanolamine + 1-Dephospho-KDO2-lipid A <=> Diacylglycerol + 1-PEtN-KDO2-lipid A (R12202, EC 2.7.8.43). Catalysed by lipid A ethanolaminephosphotransferase: C2E16_09985.
KDO2-lipid IVA => (9Z)-Hexadec-9-enoyl-KDO2-lipid IV(A). Hexadecenoyl-[acyl-carrier protein] + KDO2-lipid IVA <=> (9Z)-Hexadec-9-enoyl-KDO2-lipid IV(A) + Acyl-carrier protein (R10906, EC 2.3.1.242). Catalysed by KDO2-lipid IV(A) palmitoleoyltransferase: C2E16_02390.
(9Z)-Hexadec-9-enoyl-KDO2-lipid IV(A) => Palmitoleoyl-myristoyl-KDO2-lipid A. Tetradecanoyl-[acp] + (9Z)-Hexadec-9-enoyl-KDO2-lipid IV(A) <=> Palmitoleoyl-myristoyl-KDO2-lipid A + Acyl-carrier protein (R12197, EC 2.3.1.243). Catalysed by lauroyl-Kdo2-lipid IVA myristoyltransferase: msbB.
KDO2-lipid A => KDO2-lipid A 1-diphosphate. di-trans,poly-cis-Undecaprenyl diphosphate + KDO2-lipid A <=> di-trans,poly-cis-Undecaprenyl phosphate + KDO2-lipid A 1-diphosphate (R11186, EC 2.7.4.29). Catalysed by Kdo2-lipid A phosphotransferase: C2E16_14125.
KDO2-lipid A => PEtN-KDO2-lipid A. Phosphatidylethanolamine + KDO2-lipid A <=> 1,2-Diacyl-sn-glycerol + PEtN-KDO2-lipid A (R11204, EC 2.7.8.42). Catalysed by KDO II ethanolaminephosphotransferase: C2E16_00950.
KDO2-lipid A => KDO2-lipid A 1-(2-aminoethyl diphosphate). Phosphatidylethanolamine + KDO2-lipid A <=> Diacylglycerol + KDO2-lipid A 1-(2-aminoethyl diphosphate) (R11555, EC 2.7.8.43). Catalysed by lipid A ethanolaminephosphotransferase: C2E16_09985.
KDO2-lipid A 1-(2-aminoethyl diphosphate) => KDO2-lipid A 1,4'-bis(2-aminoethyl diphosphate). Phosphatidylethanolamine + KDO2-lipid A 1-(2-aminoethyl diphosphate) <=> Diacylglycerol + KDO2-lipid A 1,4'-bis(2-aminoethyl diphosphate) (R11557, EC 2.7.8.43). Catalysed by lipid A ethanolaminephosphotransferase: C2E16_09985.
D-Arabinose 5-phosphate => 3-Deoxy-D-manno-octulosonate 8-phosphate. 3-Deoxy-D-manno-octulosonate 8-phosphate + Orthophosphate <=> Phosphoenolpyruvate + D-Arabinose 5-phosphate + H2O (R03254, EC 2.5.1.55). Catalysed by 2-dehydro-3-deoxyphosphooctonate aldolase (KDO 8-P synthase): C2E16_09485.
3-Deoxy-D-manno-octulosonate 8-phosphate => 3-Deoxy-D-manno-octulosonate. 3-Deoxy-D-manno-octulosonate 8-phosphate + H2O <=> 3-Deoxy-D-manno-octulosonate + Orthophosphate (R03350, EC 3.1.3.45). Catalysed by 3-deoxy-D-manno-octulosonate 8-phosphate phosphatase (KDO 8-P phosphatase): C2E16_02660.
3-Deoxy-D-manno-octulosonate => CMP-3-deoxy-D-manno-octulosonate. CTP + 3-Deoxy-D-manno-octulosonate <=> Diphosphate + CMP-3-deoxy-D-manno-octulosonate (R03351, EC 2.7.7.38). Catalysed by 3-deoxy-manno-octulosonate cytidylyltransferase (CMP-KDO synthetase): C2E16_07580.
Sedoheptulose 7-phosphate <=> D-glycero-beta-D-manno-Heptose 7-phosphate (R05645, EC 5.3.1.28). Catalysed by D-sedoheptulose 7-phosphate isomerase: gmhA (C2E16_05020).
D-glycero-beta-D-manno-Heptose 7-phosphate => D-glycero-beta-D-manno-Heptose 1,7-bisphosphate. ATP + D-glycero-beta-D-manno-Heptose 7-phosphate <=> ADP + D-glycero-beta-D-manno-Heptose 1,7-bisphosphate (R05646, EC 2.7.1.167). Catalysed by D-beta-D-heptose 7-phosphate kinase / D-beta-D-heptose 1-phosphate adenosyltransferase: C2E16_17825.
D-glycero-beta-D-manno-Heptose 1,7-bisphosphate => D-glycero-beta-D-manno-Heptose 1-phosphate. D-glycero-beta-D-manno-Heptose 1,7-bisphosphate + H2O <=> D-glycero-beta-D-manno-Heptose 1-phosphate + Orthophosphate (R05647, EC 3.1.3.82). Catalysed by D-glycero-D-manno-heptose 1,7-bisphosphate phosphatase: C2E16_04815.
D-glycero-beta-D-manno-Heptose 1-phosphate => ADP-D-glycero-beta-D-manno-heptose. ATP + D-glycero-beta-D-manno-Heptose 1-phosphate <=> Diphosphate + ADP-D-glycero-beta-D-manno-heptose (R05644, EC 2.7.7.70). Catalysed by D-beta-D-heptose 7-phosphate kinase / D-beta-D-heptose 1-phosphate adenosyltransferase: C2E16_17825.
ADP-D-glycero-beta-D-manno-heptose <=> ADP-L-glycero-beta-D-manno-heptose (R05176, EC 5.1.3.20). Catalysed by ADP-L-glycero-D-manno-heptose 6-epimerase: C2E16_20195.
Sedoheptulose 7-phosphate <=> D-glycero-alpha-D-manno-Heptose 7-phosphate (R09769, EC 5.3.1.28). Catalysed by D-sedoheptulose 7-phosphate isomerase: gmhA.
D-glycero-alpha-D-manno-Heptose 1,7-bisphosphate => D-glycero-alpha-D-manno-Heptose 1-phosphate. D-glycero-alpha-D-manno-Heptose 1,7-bisphosphate + H2O <=> D-glycero-alpha-D-manno-Heptose 1-phosphate + Orthophosphate (R09771, EC 3.1.3.83). Catalysed by D-glycero-D-manno-heptose 1,7-bisphosphate phosphatase: C2E16_04815.
Octadecanoyl-[acyl-carrier protein] + H. pylori KDO2-lipid IVA <=> Stearoyl-KDO2-lipid IVA + Acyl-carrier protein (R12193, EC 2.3.1.-). Catalysed by Kdo2-lipid IVA lauroyltransferase/acyltransferase: C2E16_08110.
D-Arabinose 5-phosphate <=> D-Ribulose 5-phosphate (R01530, EC 5.3.1.13). Catalysed by arabinose-5-phosphate isomerase: C2E16_02665.
3-Deoxy-D-manno-octulosonyl-lipid IV(A) + CMP-3-deoxy-D-manno-octulosonate <=> Di[3-deoxy-D-manno-octulosonyl]-lipid IV(A) + CMP (R06285, EC 2.4.99.13). Catalysed by 3-deoxy-D-manno-octulosonic-acid transferase: C2E16_20250.

[Other genes on the map]
C2E16_20205: lipopolysaccharide heptosyltransferase RfaC [K02841; EC 2.4.99.23]
C2E16_20200: ADP-heptose--LPS heptosyltransferase RfaF [K02843; EC 2.4.99.24]
rfaQ (C2E16_20240): putative lipopolysaccharide heptosyltransferase III [K02849; EC 2.4.99.25]
C2E16_20235: glycosyltransferase [K19354; EC 2.4.1.-]
C2E16_20215: O-antigen ligase family protein [K02847; EC 2.4.99.26]

[Modules complete in this genome]
KDO2-lipid A biosynthesis, Raetz pathway, LpxL-LpxM type (M00060)
